# Protein translocation > mitochondrion > outer mitochondrion membrane TOM translocation system > channel-forming component Tom40

Organism: Manihot esculenta
Source: MapMan bin assignment (MapMan store resource 540)

Genes assigned to this bin (2):
- LOC110613919 (mitochondrial import receptor subunit TOM40-1)
- LOC110626111 (mitochondrial import receptor subunit TOM40-1)

Identifier: 23.2.1.1
Parent bin: Protein translocation > mitochondrion > outer mitochondrion membrane TOM translocation system
